Organism: Populus trichocarpa
Source: MapMan bin assignment (PLAZA 5.0)

DASS family (5):
- LOC7461690 (dicarboxylate transporter 2.1, chloroplastic)
- LOC7480050 (dicarboxylate transporter 1, chloroplastic)
- LOC7463685 (tonoplast dicarboxylate transporter)
- LOC7496609 (dicarboxylate transporter 2.1, chloroplastic)
- LOC18102033 (dicarboxylate transporter 1, chloroplastic)

Putative silicon efflux transporter (5):
- LOC18103943 (silicon efflux transporter LSI2)
- LOC18106524 (silicon efflux transporter LSI3)
- LOC18106525 (silicon efflux transporter LSI2)
- LOC7474059 (silicon efflux transporter LSI2)
- Potri.017G141800

Proton:sodium cation antiporter (2):
- LOC7457553 (sodium/proton antiporter 1)
- LOC7465038 (sodium/proton antiporter 1)

Phosphate transporter (11):
LOC18101451, LOC18102643, LOC7458911, LOC7460709, LOC7466931, LOC7475405, LOC7482490, LOC7485931, LOC7494742, Potri.010G165300, Potri.010G165800

MapMan bin: Solute transport > carrier-mediated transport > IT superfamily
Identifier: 24.2.7
Parent bin: Solute transport > carrier-mediated transport
Child terms with annotated genes: Solute transport > carrier-mediated transport > IT superfamily > DASS family (5); Solute transport > carrier-mediated transport > IT superfamily > putative silicon efflux transporter (LSI2) (5); Solute transport > carrier-mediated transport > IT superfamily > proton:sodium cation antiporter (NHD) (2); Solute transport > carrier-mediated transport > IT superfamily > phosphate transporter (PHO) (11)
